One subsystem of EMBL GEMs Dermatophilus congolensis DSM 44180 NBRC 105199, a genome-scale metabolic model of Dermatophilus congolensis DSM 44180 NBRC 105199: 3 reactions and 3 genes.
The model file names no subsystems; reactions are grouped by the subsystem or pathway that their identifiers have in BiGG, VMH, KEGG or MetaCyc, so a group may be only a fragment of its pathway.

1. HSDx, EC 1.1.1.3
   L-Homoserine + NAD+ ⇌ L-Aspartate 4-semialdehyde + H+ + NADH  (cytosol)
   Genes: CKV89_RS04550

2. L-allo-Threonine Aldolase, EC 4.1.2.5
   L-Allo-threonine → Acetaldehyde + Glycine  (cytosol)
   Genes: CKV89_RS04915 or CKV89_RS04130

3. Threonine aldolase, EC 4.1.2.5
   L-Threonine → Acetaldehyde + Glycine  (cytosol)
   Genes: CKV89_RS04915 or CKV89_RS04130

Genes: CKV89_RS04550, CKV89_RS04915, CKV89_RS04130

Subsystem: Glycine, serine, alanine, and threonine metabolism